Glycine biosynthesis in Phyllobacterium zundukense

Class: Amino-acid biosynthesis. Proteins placed by automatic annotation (unreviewed entries).

Sub-pathway: glycine from L-serine
Step 1 of 1: glycine hydroxymethyltransferase (EC 2.1.2.1). Genes: glyA (B5P45_01195, A0A2N9W3Y2)
  (6R)-5,10-methylene-5,6,7,8-tetrahydrofolate + glycine + H2O = (6S)-5,6,7,8-tetrahydrofolate + L-serine [RHEA:15481]
